Organism: Streptococcus equi subsp. zooepidemicus H70. Proteins placed by automatic annotation (unreviewed entries).

Sub-pathway: UDP from UMP (UMPK route)
Step 1 of 1: UMP kinase (EC 2.7.4.22). Genes: pyrH (SZO_04970, C0MCC8)
  UMP + ATP = UDP + ADP [RHEA:24400]

Pathway: CTP biosynthesis via de novo pathway (pyrimidine metabolism) in Streptococcus equi subsp. zooepidemicus H70.
